One subsystem of modelc (27410/27410-2020-group-project-group-7_vibrio-natriegens), a genome-scale metabolic model of Vibrio natriegens NBRC 15636 = ATCC 14048 = DSM 759: 7 reactions and 5 genes.
The model file names no subsystems; reactions are grouped by the subsystem or pathway that their identifiers have in BiGG, VMH, KEGG or MetaCyc, so a group may be only a fragment of its pathway.

reaction | equation | compartment | EC | gene rule | PMID
Palmitoyl CoA desaturase  n C160CoA   n C161CoA | H+ + NADPH + O2 + Palmitoyl-CoA (n-C16:0CoA) => 2 H2O + Hexadecenoyl-CoA (n-C16:1CoA) + NADP+ | cytosol | 1.14.19.1 | WP_020334756.1 | -
Stearoyl CoA desaturase  n C180CoA   n C181CoA | H+ + NADPH + O2 + Stearoyl-CoA (n-C18:0CoA) => 2 H2O + NADP+ + Octadecenoyl-CoA (n-C18:1CoA) | cytosol | 1.14.19.1 | WP_020334756.1 | -
Fatty acid oxidation (tetradecanoate) | ATP + 7 CoA + 6 FAD + 6 H2O + 6 NAD+ + Tetradecanoate (n-C14:0) => 7 Acetyl-CoA + AMP + 6 FADH2 + 6 H+ + 6 NADH + Diphosphate | cytosol | - | WP_014230439.1 and WP_020333587.1 and WP_020335125.1 and WP_020336111.1 | -
PLIPA1E160 | H2O + Phosphatidylethanolamine (dihexadecanoyl, n-C16:0) => 2-Acyl-sn-glycero-3-phosphoethanolamine (n-C16:0) + H+ + Hexadecanoate (n-C16:0) | cytosol | 3.1.1.32 | - | -
Fatty acid oxidation (n-C16:0) | ATP + 8 CoA + 7 FAD + 7 H2O + Hexadecanoate (n-C16:0) + 7 NAD+ => 8 Acetyl-CoA + AMP + 7 FADH2 + 7 H+ + 7 NADH + Diphosphate | cytosol | - | WP_014230439.1 and WP_020333587.1 and WP_020335125.1 and WP_020336111.1 | -
PLIPA1E180 | H2O + Phosphatidylethanolamine (dioctadecanoyl, n-C18:0) => 2-Acyl-sn-glycero-3-phosphoethanolamine (n-C18:0) + H+ + Octadecanoate (n-C18:0) | cytosol | 3.1.1.32 | - | -
Fatty acid oxidation (octadecanoate) | ATP + 9 CoA + 8 FAD + 8 H2O + 8 NAD+ + Octadecanoate (n-C18:0) => 9 Acetyl-CoA + AMP + 8 FADH2 + 8 H+ + 8 NADH + Diphosphate | cytosol | - | WP_014230439.1 and WP_020333587.1 and WP_020335125.1 and WP_020336111.1 | -

Genes: WP_020334756.1, WP_014230439.1, WP_020333587.1, WP_020335125.1, WP_020336111.1

Subsystem: Fatty Acid Metabolism